AGORA2 Prevotella amnii DNF00307: Exchange/demand reaction
Organism: Prevotella amnii DNF00307
85 reactions and 106 genes.
Reactions are grouped by the subsystem they have in other AGORA2 strains.

reaction | equation | compartment | EC | gene rule | PMID
Demand for ATP, Cytosolic | ATP + H2O -> ADP + H+ + phosphate | cytoplasm | - | - | -
DNA replication | -> DNA replication | cytoplasm | - | HMPREF1860_RS03995 and HMPREF1860_RS04345 and unknown gene and HMPREF1860_RS03160 and (HMPREF1860_RS08505 or HMPREF1860_RS09355) and unknown genes and (HMPREF1860_RS04855 or HMPREF1860_RS07350 or HMPREF1860_RS06730 or HMPREF1860_RS05120 or HMPREF1860_RS07660 or HMPREF1860_RS05670 or HMPREF1860_RS03890 or HMPREF1860_RS02600) and HMPREF1860_RS00680 and HMPREF1860_RS03845 and HMPREF1860_RS01950 and HMPREF1860_RS10240 and HMPREF1860_RS09255 and unknown gene and HMPREF1860_RS09185 and HMPREF1860_RS07920 and unknown genes and HMPREF1860_RS08715 and HMPREF1860_RS05835 and (HMPREF1860_RS03085 or HMPREF1860_RS07985) and unknown gene and HMPREF1860_RS07410 | -
Protein biosynthesis | -> Protein biosynthesis | cytoplasm | - | unknown gene and HMPREF1860_RS00945 and unknown gene and HMPREF1860_RS00165 and HMPREF1860_RS05385 and HMPREF1860_RS07795 and HMPREF1860_RS00970 and HMPREF1860_RS00910 and HMPREF1860_RS01410 and HMPREF1860_RS02310 and HMPREF1860_RS09070 and HMPREF1860_RS01295 and HMPREF1860_RS02430 and unknown gene and HMPREF1860_RS00915 and HMPREF1860_RS05370 and HMPREF1860_RS00880 and HMPREF1860_RS00930 and unknown gene and HMPREF1860_RS00890 and unknown gene and HMPREF1860_RS00980 and HMPREF1860_RS00695 and HMPREF1860_RS00905 and HMPREF1860_RS03395 and HMPREF1860_RS09590 and HMPREF1860_RS05955 and HMPREF1860_RS05170 and HMPREF1860_RS07730 and HMPREF1860_RS07735 and HMPREF1860_RS08710 and HMPREF1860_RS01150 and HMPREF1860_RS01005 and HMPREF1860_RS00920 and HMPREF1860_RS02425 and HMPREF1860_RS09585 and HMPREF1860_RS09200 and HMPREF1860_RS02260 and HMPREF1860_RS09580 and HMPREF1860_RS04265 and HMPREF1860_RS06900 and HMPREF1860_RS09305 and HMPREF1860_RS09545 and HMPREF1860_RS01030 and HMPREF1860_RS00925 and HMPREF1860_RS01015 and HMPREF1860_RS01010 and HMPREF1860_RS00710 and HMPREF1860_RS00940 and HMPREF1860_RS04260 and HMPREF1860_RS06440 and HMPREF1860_RS01020 and HMPREF1860_RS00955 and HMPREF1860_RS04180 and HMPREF1860_RS01655 and HMPREF1860_RS00900 and HMPREF1860_RS00875 and HMPREF1860_RS08185 and HMPREF1860_RS00975 and HMPREF1860_RS07740 and HMPREF1860_RS00935 and HMPREF1860_RS00950 and HMPREF1860_RS01590 and HMPREF1860_RS06445 and unknown gene and HMPREF1860_RS02420 and HMPREF1860_RS00990 and HMPREF1860_RS00985 and HMPREF1860_RS06990 and HMPREF1860_RS05060 and HMPREF1860_RS00960 and HMPREF1860_RS00085 and HMPREF1860_RS00965 and HMPREF1860_RS04255 and HMPREF1860_RS00895 and HMPREF1860_RS05380 and HMPREF1860_RS02680 | -
RNA transcription | -> RNA transcription | cytoplasm | - | HMPREF1860_RS01025 and HMPREF1860_RS10065 and unknown genes and HMPREF1860_RS07725 and (HMPREF1860_RS01705 or HMPREF1860_RS04700) and HMPREF1860_RS07720 and HMPREF1860_RS01600 and HMPREF1860_RS01440 and HMPREF1860_RS06370 and unknown genes and HMPREF1860_RS07950 | -
Boundary reactions, cytoplasm, leaves the system: 4-Hydroxy-benzyl alcohol; 5-deoxyribose; L-homocysteine.
Boundary reactions, cytoplasm, both ways: 4,5-dihydroxy-2,3-pentanedione; Produced biomass.
Boundary reactions, extracellular, both ways: meso-2,6-Diaminoheptanedioate; Acetate; Adenosine; Adenosylcobalamin; L-alanine; L-arginine; L-asparagine; calcium(2+); Cob(I)alamin; Cob(II)alamin; Cadmium; L-cysteinylglycine; Chloride; Carbon dioxide; Co2+; Cu2+; Cytidine; 2-deoxyadenosine; Deoxycytidine; Deoxyguanosine; Deoxyinosine; Deoxyuridine; Fe2+; Fe3+; Folate; Fumarate; glycolaldehyde; D-glucose; Glycerol; Glycerol 3-phosphate; Guanosine; Oxidized glutathione; proton; Water; Hg2+; L-histidine; Hypoxanthine; L-isoleucine; Inosine; potassium; Lactose; L-leucine; L-lysine; Maltose; mannotriose (beta-1,4); L-Methionine Sulfoxide; magnesium; Mn2+; Menaquinone 7; Sodium; Ammonium; O2; octadecanoate (n-C18:0); Lead; L-phenylalanine; Protoheme; hydrogenphosphate; (R)-Pantothenate; Diphosphate; L-proline; Putrescine; L-serine; Siroheme; sulfate; Spermidine; Succinate; L-threonine; Thymidine; L-tryptophan; tetradecanoate (n-C14:0); L-tyrosine; Urea; Uridine; L-valine; Xanthine; Zinc.

Genes: HMPREF1860_RS03995, HMPREF1860_RS04345, HMPREF1860_RS03160, HMPREF1860_RS08505, HMPREF1860_RS09355, HMPREF1860_RS04855, HMPREF1860_RS07350, HMPREF1860_RS06730, HMPREF1860_RS05120, HMPREF1860_RS07660, HMPREF1860_RS05670, HMPREF1860_RS03890, HMPREF1860_RS02600, HMPREF1860_RS00680, HMPREF1860_RS03845, HMPREF1860_RS01950, HMPREF1860_RS10240, HMPREF1860_RS09255, HMPREF1860_RS09185, HMPREF1860_RS07920, HMPREF1860_RS08715, HMPREF1860_RS05835, HMPREF1860_RS03085, HMPREF1860_RS07985, HMPREF1860_RS07410, HMPREF1860_RS00945, HMPREF1860_RS00165, HMPREF1860_RS05385, HMPREF1860_RS07795, HMPREF1860_RS00970, HMPREF1860_RS00910, HMPREF1860_RS01410, HMPREF1860_RS02310, HMPREF1860_RS09070, HMPREF1860_RS01295, HMPREF1860_RS02430, HMPREF1860_RS00915, HMPREF1860_RS05370, HMPREF1860_RS00880, HMPREF1860_RS00930, HMPREF1860_RS00890, HMPREF1860_RS00980, HMPREF1860_RS00695, HMPREF1860_RS00905, HMPREF1860_RS03395, HMPREF1860_RS09590, HMPREF1860_RS05955, HMPREF1860_RS05170, HMPREF1860_RS07730, HMPREF1860_RS07735, HMPREF1860_RS08710, HMPREF1860_RS01150, HMPREF1860_RS01005, HMPREF1860_RS00920, HMPREF1860_RS02425, HMPREF1860_RS09585, HMPREF1860_RS09200, HMPREF1860_RS02260, HMPREF1860_RS09580, HMPREF1860_RS04265, HMPREF1860_RS06900, HMPREF1860_RS09305, HMPREF1860_RS09545, HMPREF1860_RS01030, HMPREF1860_RS00925, HMPREF1860_RS01015, HMPREF1860_RS01010, HMPREF1860_RS00710, HMPREF1860_RS00940, HMPREF1860_RS04260, HMPREF1860_RS06440, HMPREF1860_RS01020, HMPREF1860_RS00955, HMPREF1860_RS04180, HMPREF1860_RS01655, HMPREF1860_RS00900, HMPREF1860_RS00875, HMPREF1860_RS08185, HMPREF1860_RS00975, HMPREF1860_RS07740, HMPREF1860_RS00935, HMPREF1860_RS00950, HMPREF1860_RS01590, HMPREF1860_RS06445, HMPREF1860_RS02420, HMPREF1860_RS00990, HMPREF1860_RS00985, HMPREF1860_RS06990, HMPREF1860_RS05060, HMPREF1860_RS00960, HMPREF1860_RS00085, HMPREF1860_RS00965, HMPREF1860_RS04255, HMPREF1860_RS00895, HMPREF1860_RS05380, HMPREF1860_RS02680, HMPREF1860_RS01025, HMPREF1860_RS10065, HMPREF1860_RS07725, HMPREF1860_RS01705, HMPREF1860_RS04700, HMPREF1860_RS07720, HMPREF1860_RS01600, HMPREF1860_RS01440, HMPREF1860_RS06370, HMPREF1860_RS07950